CRISPR-Cas system in Hahella chejuensis KCTC 2396

Genome GCF_000012985.1 (Gammaproteobacteria); 7 of 46 orthologous groups present.

- Cas3, CRISPR-Cas type I system-associated endonuclease/helicase Cas3 (COG1203): HCH_RS12700 (WP_202945307.1, 741 aa)
- Cas2, CRISPR/Cas system-associated endoribonuclease Cas2 (COG1343): HCH_RS12730 (WP_011396666.1, 97 aa)
- Cas4, CRISPR/Cas system-associated exonuclease Cas4, RecB family (COG1468): HCH_RS12720 (WP_011396664.1, 204 aa)
- Cas1, CRISPR-Cas system-associated integrase Cas1 (COG1518): HCH_RS12725 (WP_011396665.1, 338 aa)
- Csa3, CRISPR-associated protein Csa3, CARF domain (COG3415): HCH_RS02765 (WP_011394583.1, 132 aa), HCH_RS05995 (WP_011395272.1, 132 aa), HCH_RS12800 (WP_011396684.1, 108 aa), HCH_RS14640 (WP_011397087.1, 344 aa), HCH_RS19645 (WP_041598811.1, 132 aa), HCH_RS28550 (WP_011400033.1, 144 aa), HCH_RS28800 (WP_049781129.1, 138 aa)
- Cas7, CRISPR-Cas system type I effector complex subunit Cas7,  RAMP superfamily (COG3649): HCH_RS12715 (WP_011396663.1, 297 aa)
- Cas8c, CRISPR-Cas system type I-C effector complex large subunit Cas8c (COG5941): HCH_RS12710 (WP_011396662.1, 592 aa)
Not found in this genome: Csm5 (COG1332), Cmr4 (COG1336), Csm3 (COG1337), Cas10 (COG1353), Cmr1 (COG1367), Csm2 (COG1421), Csx1 (COG1517), Csm4 (COG1567), Cas6 (COG1583), Cmr6 (COG1604), Cas5 (COG1688), Cmr3 (COG1769), Cas7 (COG1857), Cas3 (COG2254), Cmr5 (COG3337), Cas9 (COG3513), Csm6 (COG4006), Cas4 (COG4343), Cas6a (COG5551), Cas10d (COG5930), Cas12a (COG5931), Cas3f (COG5932), Cas5f (COG5933), Cas6e (COG5934), Cas6f (COG5935), Cas7f (COG5936), Cas8a4 (COG5937), Cas8b1 (COG5938), Cas8b2 (COG5939), Cas8b3 (COG5940), Cas8e (COG5942), Cas8f (COG5943), Cas8g1 (COG5944), Csb1gr7 (COG5945), Csb5gr5 (COG5946), Csc1gr5 (COG5947), Csc2gr7 (COG5948), Cse2gr11 (COG5949), Csx10gr5 (COG5950)
